Organism: Cucumis melo. Proteins placed by automatic annotation (unreviewed entries).

Member: aldose 1-epimerase (EC 5.1.3.3). Genes: LOC103487014 (A0A1S3B8S3), LOC103493981 (A0A1S3BV24), LOC103494187 (A0A1S3BXJ2)
  alpha-D-glucose = beta-D-glucose [RHEA:10264]
Member: hexokinase (EC 2.7.1.1). Genes: B6V3C0, B6V3C1, LOC103498127 (A0A1S3C8X8)
  a D-hexose + ATP = a D-hexose 6-phosphate + ADP + H(+) [RHEA:22740]
  D-fructose + ATP = D-fructose 6-phosphate + ADP + H(+) [RHEA:16125]
Other members. Genes: LOC103492265 (A0A1S2X8R6), LOC103484894 (A0A1S3B0R4), LOC103491488 (A0A1S3BML6), LOC103492014 (A0A1S3BNI4), LOC103503879 (A0A1S3CRD9)

Pathway: hexose metabolism (carbohydrate metabolism) in Cucumis melo.
